Organism: Bacillus coahuilensis p1.1.43. Proteins placed by automatic annotation (unreviewed entries).

Sub-pathway: L-kynurenine from L-tryptophan
Step 1 of 2: tryptophan 2,3-dioxygenase (EC 1.13.11.11). Genes: kynA (Q75_03100, A0A147KBD6)
  L-tryptophan + O2 = N-formyl-L-kynurenine [RHEA:24536]
Step 2 of 2: arylformamidase (EC 3.5.1.9). Genes: kynB (Q75_03095, A0A147KB95)
  N-formyl-L-kynurenine + H2O = L-kynurenine + formate + H(+) [RHEA:13009]

Pathway: L-tryptophan degradation via kynurenine pathway (amino-acid degradation) in Bacillus coahuilensis p1.1.43.
